One subsystem of EMBL GEMs Sphingobacterium wenxiniae DSM 22789, a genome-scale metabolic model of Sphingobacterium wenxiniae DSM 22789: 6 reactions and 7 genes.
The model file names no subsystems; reactions are grouped by the subsystem or pathway that their identifiers have in BiGG, VMH, KEGG or MetaCyc, so a group may be only a fragment of its pathway.

reaction | equation | compartment | EC | gene rule | PMID
Oxygen Independent coproporphyrinogen-III oxidase | 2 S-Adenosyl-L-methionine + Coproporphyrinogen III + 2 NADPH + 2 Ferredoxin (oxidized form 4:2) => 2 CO2 + 2 5'-Deoxyadenosine + 2 H+ + 2 L-Methionine + 2 NADP+ + Protoporphyrinogen IX + 2 Ferredoxin (reduced form 4:2) | cytosol | - | WP_093366186.1 | -
Futalosine synthase | Chorismate + H+ + IMP + Phosphoenolpyruvate => CO2 + 2 Phosphate + Pyruvate + Futalosine | cytosol | - | WP_093363255.1 | -
Futalosine hydrolase | H2O + Futalosine => Hypoxanthine + De-hypoxanthine futalosine | cytosol | 3.2.2.26 | WP_093364939.1 | -
Dehypoxanthinylfutalosine cyclase | 2 S-Adenosyl-L-methionine + 2 Flavodoxin reduced + De-hypoxanthine futalosine => 2 5'-Deoxyadenosine + 2 Flavodoxin semi oxidized + 2 L-Methionine + Cyclic de-hypoxanthine futalosine | cytosol | - | WP_093363224.1 or WP_093363257.1 | -
1,4-dihydroxy-6-naphthoate synthase | Cyclic de-hypoxanthine futalosine => 1,4-Dihydroxy-2-naphthoate + D-Glyceraldehyde | cytosol | - | WP_093364867.1 | -
Phosphopantothenate-cysteine ligase | D-4'-Phosphopantothenate + CTP + L-Cysteine => N-((R)-4-Phosphopantothenoyl)-L-cysteine + CDP + H+ + Phosphate | cytosol | 6.3.2.5 | WP_093366411.1 | -

Genes: WP_093366186.1, WP_093364867.1, WP_093363224.1, WP_093363257.1, WP_093364939.1, WP_093363255.1, WP_093366411.1

Subsystem: Vitamins and Cofactor Biosynthesis